Pathway: NOD-like receptor signaling pathway - Haliaeetus albicilla (white-tailed eagle)
KEGG pathway hald04621
Organism: Haliaeetus albicilla (white-tailed eagle) (Eukaryotes > Animals > Birds > Accipitriformes)
The steps and any description are KEGG's general ones. This genome's genes are matched to them by orthology.
Class: Organismal Systems > Immune system

## Interactions and regulation (reference wiring, genes placed by orthology)
SUGT1 activates NOD1.
NOD1 activates ATG16L1 and RIPK2/104312500 [RIPK2].
ATG16L1 binds ATG5.
ATG16L1 activates GABARAPL2 group (GABARAPL2, GABARAPL1, MAP1LC3A, MAP1LC3B, MAP1LC3C, 104316750 [MAP1LC]).
ATG5 activates GABARAPL2 group.
RIPK2/104312500 [RIPK2] activates TAB1/TAB2/TAB3 and TRAF3.
XIAP activates RIPK2/104312500 [RIPK2] by ubiquitination.
BIRC2 activates RIPK2/104312500 [RIPK2] by ubiquitination.
CARD9 activates RIPK2/104312500 [RIPK2].
TRAF2/TRAF5/TRAF6 activates RIPK2/104312500 [RIPK2].
TNFAIP3 activates RIPK2/104312500 [RIPK2].
CHUK/IKBKB phosphorylates NFKBIA.
NFKBIA dissociates from NFKB1.
NFKB1 activates 104319689 [IL1B], IL18, IL6, 104319271 [IL8] group (104319271 [IL8], 104319272 [IL8], 104324955 [IL8], 104324136 [IL8]) and 104314376 [CCL5].
MAPK1 activates JUN by phosphorylation.
JUN activates 104319689 [IL1B], IL18, IL6, 104319271 [IL8] group and 104314376 [CCL5].
NLRX1 inhibits MAVS.
MAVS activates TRAF3.
MAPK10/MAPK8/MAPK9 activates JUN by phosphorylation.
MAPK11 group (MAPK11, MAPK12, MAPK14, MAPK13) activates JUN by phosphorylation.
ATP activates P2RX7.
Calcium cation activates CASR/GPRC6A.
CASR/GPRC6A activates PLCB4/PLCB1/PLCB2.
PLCB4/PLCB1/PLCB2 activates D-myo-Inositol 1,4,5-trisphosphate.
D-myo-Inositol 1,4,5-trisphosphate activates ITPR1/ITPR2/ITPR3.
ITPR1/ITPR2/ITPR3 activates Calcium cation.
RNASEL activates DHX33.
DHX33 binds MAVS.
MAVS binds MFN1/MFN2.
CASP8/104322668 [CASP8] activates 104319279 [CASP1].
CASP8/104322668 [CASP8] binds FADD.
TLR4 activates TICAM1 and MYD88.
MYD88 activates IRAK4.
IRAK4 binds TRAF6.
104324729 [IFNA]/104310525 [IFNA] activates IFNAR1/IFNAR2.
IFNAR1/IFNAR2 activates JAK1 and TYK2.
JAK1 binds TYK2.
JAK1 activates STAT1.
NAMPT activates CYBB.
L-Homocysteine activates CYBB.
RIPK1 activates DNM1L.
TXNIP binds TXN/TXN2.
SUGT1 binds HSP90AA1/104324659 [HSP90A].
NFKBIA activates NFKB1 by dissociation.
104319279 [CASP1] activates 104319689 [IL1B] and IL18.
NLRP6/104310374 [NLRP12] inhibits NFKB1.
RHOA activates PKN2.
STING1 activates TBK1.
TBK1 activates NFKB1.
NFKB1 activates 104324729 [IFNA]/104310525 [IFNA].

## Genes
NOD1 (104316092): nucleotide-binding oligomerization domain-containing protein 1 isoform X1 [K08727]
104312500: LOW QUALITY PROTEIN: receptor-interacting serine/threonine-protein kinase 2-like [K08846; EC 2.7.11.1]
RIPK2 (104320409): receptor-interacting serine/threonine-protein kinase 2 isoform X1 [K08846; EC 2.7.11.1]
CHUK (104315548): inhibitor of nuclear factor kappa-B kinase subunit alpha isoform X1 [K04467; EC 2.7.11.10]
IKBKB (104315998): inhibitor of nuclear factor kappa-B kinase subunit beta [K07209; EC 2.7.11.10]
NFKBIA (104323625): NF-kappa-B inhibitor alpha [K04734]
NFKB1 (104318563): nuclear factor NF-kappa-B p105 subunit [K02580]
104319689: interleukin-1 receptor antagonist protein-like [K04519]
IL18 (104311772): interleukin-18 isoform X1 [K05482]
IL6 (104319966): interleukin-6 [K05405]
104319271: interleukin-8 [K10030]
104319272: interleukin-8-like [K10030]
104324955: interleukin-8-like [K10030]
104324136: interleukin-8-like [K10030]
104314376: C-C motif chemokine 5-like [K12499]
104314613: antimicrobial peptide THP2 [K21100]
TAB1 (104311261): TGF-beta-activated kinase 1 and MAP3K7-binding protein 1 [K04403]
TAB2 (104325173): TGF-beta-activated kinase 1 and MAP3K7-binding protein 2 [K04404]
TAB3 (104313338): TGF-beta-activated kinase 1 and MAP3K7-binding protein 3 isoform X1 [K12793]
MAPK1 (104319172): LOW QUALITY PROTEIN: mitogen-activated protein kinase 1-like [K04371; EC 2.7.11.24]
MAPK10 (104324418): mitogen-activated protein kinase 10-like [K04440; EC 2.7.11.24]
MAPK8 (104317444): mitogen-activated protein kinase 8 isoform X1 [K04440; EC 2.7.11.24]
MAPK9 (104317803): mitogen-activated protein kinase 9 isoform X1 [K04440; EC 2.7.11.24]
MAPK11 (104314092): mitogen-activated protein kinase 11-like [K04441; EC 2.7.11.24]
MAPK12 (104317180): mitogen-activated protein kinase 12-like [K04441; EC 2.7.11.24]
MAPK14 (104323607): mitogen-activated protein kinase 14 [K04441; EC 2.7.11.24]
MAPK13 (104323608): mitogen-activated protein kinase 13 [K04441; EC 2.7.11.24]
JUN (104312836): transcription factor AP-1 [K04448]
ATG16L1 (104310901): autophagy-related protein 16-1 isoform X1 [K17890]
ATG5 (104324638): autophagy protein 5 [K08339]
GABARAPL2 (104312765): gamma-aminobutyric acid receptor-associated protein-like 2 [K08341]
GABARAPL1 (104312284): gamma-aminobutyric acid receptor-associated protein-like 1 [K08341]
104316750: microtubule-associated proteins 1A/1B light chain 3C-like [K10435]
MAP1LC3A (104322193): microtubule-associated proteins 1A/1B light chain 3A [K10435]
MAP1LC3B (104322772): microtubule-associated proteins 1A/1B light chain 3B [K10435]
MAP1LC3C (104318595): microtubule-associated proteins 1A/1B light chain 3C-like [K10435]
SUGT1 (104319544): suppressor of G2 allele of SKP1 homolog isoform X1 [K12795]
XIAP (104319745): LOW QUALITY PROTEIN: E3 ubiquitin-protein ligase XIAP-like [K04725; EC 2.3.2.27]
ERBIN (104325286): protein LAP2 isoform X1 [K12796]
BIRC2 (104325606): baculoviral IAP repeat-containing protein 2 [K16060]
TRAF2 (104317841): TNF receptor-associated factor 2 [K03173; EC 2.3.2.27]
TRAF5 (104317850): TNF receptor-associated factor 5 [K09849]
TRAF6 (104316940): TNF receptor-associated factor 6 [K03175; EC 2.3.2.27]
CARD9 (104318666): caspase recruitment domain-containing protein 9 [K12794]
TNFAIP3 (104311314): tumor necrosis factor alpha-induced protein 3 [K11859; EC 3.4.19.12]
MAVS (104325917): uncharacterized protein LOC104325917 [K12648]
TRAF3 (104322048): TNF receptor-associated factor 3 isoform X1 [K03174]
TBK1 (104317701): serine/threonine-protein kinase TBK1 [K05410; EC 2.7.11.10]
TANK (104322865): TRAF family member-associated NF-kappa-B activator isoform X1 [K12650]
104324729: interferon beta-like [K05414]
104310525: interferon epsilon-like [K05414]
NLRX1 (104315510): LOW QUALITY PROTEIN: NLR family member X1 [K12653]
ANTXRL (104314607): anthrax toxin receptor 1-like [K20909]
104318878: anthrax toxin receptor 1-like [K20909]
104319279: caspase-1-like [K01370; EC 3.4.22.36]
BCL2L1 (104318294): bcl-2-like protein 1 [K04570]
CTSB (104322577): cathepsin B isoform X1 [K01363; EC 3.4.22.1]
PANX1 (104322437): pannexin-1 [K03443]
P2RX7 (104317515): LOW QUALITY PROTEIN: P2X purinoceptor 7 [K05220]
TRPM2 (104315935): transient receptor potential cation channel subfamily M member 2 [K04977; EC 3.6.1.13]
TRPM7 (104319415): LOW QUALITY PROTEIN: transient receptor potential cation channel subfamily M member 7-like [K04982; EC 2.7.11.1]
TRPV2 (104311468): transient receptor potential cation channel subfamily V member 2 [K04971]
CASR (104322147): extracellular calcium-sensing receptor [K04612]
GPRC6A (104320583): G-protein coupled receptor family C group 6 member A [K04622]
PLCB4 (104322394): 1-phosphatidylinositol 4,5-bisphosphate phosphodiesterase beta-4 isoform X1 [K05858; EC 3.1.4.11]
PLCB1 (104317497): 1-phosphatidylinositol 4,5-bisphosphate phosphodiesterase beta-1 [K05858; EC 3.1.4.11]
PLCB2 (104317813): 1-phosphatidylinositol 4,5-bisphosphate phosphodiesterase beta-2 isoform X1 [K05858; EC 3.1.4.11]
ITPR1 (104322104): inositol 1,4,5-trisphosphate receptor type 1 [K04958]
ITPR2 (104315324): inositol 1,4,5-trisphosphate receptor type 2 [K04959]
ITPR3 (104313840): LOW QUALITY PROTEIN: inositol 1,4,5-trisphosphate receptor type 3 [K04960]
VDAC1 (104317395): voltage-dependent anion-selective channel protein 1 [K05862]
VDAC2 (104315983): voltage-dependent anion-selective channel protein 2 [K15040]
VDAC3 (104312360): voltage-dependent anion-selective channel protein 3 isoform X1 [K15041]
MCU (104325129): calcium uniporter protein, mitochondrial [K20858]
RNASEL (104314165): 2-5A-dependent ribonuclease isoform X1 [K01165]
DHX33 (104325250): putative ATP-dependent RNA helicase DHX33 isoform X1 [K17820; EC 5.6.2.6]
MFN1 (104322953): mitofusin-1 isoform X1 [K21356; EC 3.6.5.-]
MFN2 (104321845): mitofusin-2 isoform X1 [K06030; EC 3.6.5.-]
RIPK1 (104324445): receptor-interacting serine/threonine-protein kinase 1 isoform X1 [K02861; EC 2.7.11.1]
DNM1L (104320019): dynamin-1-like protein [K17065; EC 3.6.5.5]
NAMPT (104311422): nicotinamide phosphoribosyltransferase [K03462; EC 2.4.2.12]
CYBB (104313778): cytochrome b-245 heavy chain [K21421; EC 1.-.-.-]
TXNIP (104319779): LOW QUALITY PROTEIN: thioredoxin-interacting protein [K20910]
TXN (104312652): thioredoxin [K03671]
TXN2 (104324067): thioredoxin, mitochondrial [K03671]
NEK7 (104311300): serine/threonine-protein kinase Nek7 [K20876; EC 2.7.11.34]
BRCC3 (104323409): lys-63-specific deubiquitinase BRCC36 [K11864; EC 3.4.19.-]
104324659: heat shock protein HSP 90-beta isoform X1 [K04079]
HSP90AA1 (104318183): heat shock protein HSP 90-alpha [K04079]
CARD8 (104318980): caspase recruitment domain-containing protein 8 [K12801]
PSTPIP1 (104314691): proline-serine-threonine phosphatase-interacting protein 1 isoform X1 [K12804]
CASP8 (104319289): caspase-8-like [K04398; EC 3.4.22.61]
104322668: caspase-8-like [K04398; EC 3.4.22.61]
FADD (104324374): FAS-associated death domain protein isoform X1 [K02373]
NLRP6 (104325423): NACHT, LRR and PYD domains-containing protein 3-like [K20865]
104310374: NACHT, LRR and PYD domains-containing protein 3-like [K20865]
PRKCD (104316544): protein kinase C delta type isoform X1 [K06068; EC 2.7.11.13]
TP53BP1 (104319435): tumor suppressor p53-binding protein 1 isoform X1 [K20915]
RHOA (104317542): transforming protein RhoA [K04513]
PKN2 (104319896): serine/threonine-protein kinase N2 isoform X1 [K23691; EC 2.7.11.13]
YWHAE (104315986): 14-3-3 protein epsilon isoform X1 [K06630]
GBP1 (104324557): interferon-induced guanylate-binding protein 1-like [K20899]
IFNAR1 (104316927): interferon alpha/beta receptor 1 [K05130]
IFNAR2 (104312569): interferon alpha/beta receptor 2 isoform X1 [K05131]
JAK1 (104325645): LOW QUALITY PROTEIN: tyrosine-protein kinase JAK1-like [K11217; EC 2.7.10.2]
TYK2 (104319418): LOW QUALITY PROTEIN: non-receptor tyrosine-protein kinase TYK2 [K11219; EC 2.7.10.2]
STAT1 (104324347): signal transducer and activator of transcription 1-alpha/beta isoform X1 [K11220]
TLR4 (104315685): toll-like receptor 4 [K10160]
TICAM1 (104312923): TIR domain-containing adapter molecule 1 [K05842]
MYD88 (104312103): myeloid differentiation primary response protein MyD88 [K04729]
IRAK4 (104317714): interleukin-1 receptor-associated kinase 4 [K04733; EC 2.7.11.1]
STING1 (104323445): stimulator of interferon genes protein [K12654]
